Pathway: Xylene degradation - Thermobacillus composti
KEGG pathway tco00622
Organism: Thermobacillus composti (Prokaryotes > Bacteria > Bacilli > Thermobacillus)
The steps and any description are KEGG's general ones. This genome's genes are matched to them by orthology.
Class: Metabolism > Xenobiotics biodegradation and metabolism

Reactions
* 4-Hydroxy-2-oxopentanoate => Pyruvate + Acetaldehyde. Acetaldehyde + Pyruvate <=> 4-Hydroxy-2-oxopentanoate (R00750, EC 4.1.3.39). Catalysed by 4-hydroxy 2-oxovalerate aldolase: Theco_1039.
* 4-Methylcatechol => 2-Hydroxy-5-methyl-cis,cis-muconic semialdehyde. 4-Methylcatechol + Oxygen <=> 2-Hydroxy-5-methyl-cis,cis-muconic semialdehyde (R05295, EC 1.13.11.2). Catalysed by catechol 2,3-dioxygenase: Theco_1480.
* 2,3-Dihydroxytoluene => 2-Hydroxy-6-keto-2,4-heptadienoate. 2,3-Dihydroxytoluene + Oxygen <=> 2-Hydroxy-6-keto-2,4-heptadienoate (R04089, EC 1.13.11.2). Catalysed by catechol 2,3-dioxygenase: Theco_1480.
